Central Metabolism in Microbulbifer mangrovi DD 13
Subsystem of EMBL GEMs Microbulbifer mangrovi DD 13, a genome-scale metabolic model of Microbulbifer mangrovi DD 13. It holds 3 reactions and 3 genes.
The model file names no subsystems; reactions are grouped by the subsystem or pathway that their identifiers have in BiGG, VMH, KEGG or MetaCyc, so a group may be only a fragment of its pathway.

1. Glycerol-3-phosphate dehydrogenase (FAD), EC 1.1.99.5
   FAD + Glycerol 3-phosphate → Dihydroxyacetone phosphate + FADH2  (cytosol)
   Genes: WP_078083132.1

2. Inositol 2-dehydrogenase, EC 1.1.1.18
   Myo-Inositol + NAD+ → H+ + NADH + 2-Inosose  (cytosol)
   Genes: WP_078083502.1

3. 3-oxoacid CoA-transferase (Succinyl-CoA: acetoacetate), EC 2.8.3.5
   Acetoacetate + Succinyl-CoA → Acetoacetyl-CoA + Succinate  (cytosol)
   Genes: WP_078083209.1

Genes: WP_078083132.1, WP_078083502.1, WP_078083209.1